UDP-alpha-D-xylose biosynthesis in Vombatus ursinus

Class: Nucleotide-sugar biosynthesis. Proteins placed by automatic annotation (unreviewed entries).

Sub-pathway: UDP-alpha-D-xylose from UDP-alpha-D-glucuronate
Step 1 of 1: UDP-glucuronate decarboxylase (EC 4.1.1.35). Genes: LOC114046229 (A0A4X2KK71)
  UDP-alpha-D-glucuronate + H(+) = UDP-alpha-D-xylose + CO2 [RHEA:23916]
